DTTP biosynthesis in Melipona quadrifasciata

Class: Pyrimidine metabolism. Proteins placed by automatic annotation (unreviewed entries).

Member: thymidylate synthase (EC 2.1.1.45). Genes: WN51_03130 (A0A0N0U4N3)
  dUMP + (6R)-5,10-methylene-5,6,7,8-tetrahydrofolate = 7,8-dihydrofolate + dTMP [RHEA:12104]
